Methionine Metabolism in Sulfitobacter noctilucae NB 68
Subsystem of EMBL GEMs Sulfitobacter noctilucae NB 68, a genome-scale metabolic model of Sulfitobacter noctilucae NB 68. It holds 17 reactions and 13 genes.
The model file names no subsystems; reactions are grouped by the subsystem or pathway that their identifiers have in BiGG, VMH, KEGG or MetaCyc, so a group may be only a fragment of its pathway.

reaction | equation | compartment | EC | gene rule | PMID
HSERTA: Homoserine O trans acetylase | Acetyl-CoA + L-Homoserine <-> CoA + O Acetyl L homoserine | cytosol | 2.3.1.31 | WP_025052404.1 or WP_025052873.1 | -
AHSERL2: O acetylhomoserine  thiol  lyase | Hydrogen sulfide + O Acetyl L homoserine -> Acetate + H+ + L-Homocysteine | cytosol | 2.5.1.49 | WP_025052404.1 | -
AHCi: Adenosylhomocysteinase | S-Adenosyl-L-homocysteine + H2O <-> Adenosine + L-Homocysteine | cytosol | 3.3.1.1 | WP_025051833.1 | -
CYSTS: Cystathionine beta synthase | L-Homocysteine + L-Serine -> L-Cystathionine + H2O | cytosol | 4.2.1.22 | WP_025051045.1 | -
CYSTGL: Cystathionine g lyase | L-Cystathionine + H2O -> 2-Oxobutanoate + L-Cysteine + Ammonium | cytosol | 4.4.1.1 | WP_025052574.1 | -
SHSL1: O-succinylhomoserine lyase (L-cysteine) | L-Cysteine + O-Succinyl-L-homoserine -> L-Cystathionine + H+ + Succinate | cytosol | 2.5.1.48 | WP_025052404.1 or WP_025052574.1 or (WP_025052574.1 and WP_025053437.1) | -
CYSTL: Cystathionine b-lyase | L-Cystathionine + H2O -> L-Homocysteine + Ammonium + Pyruvate | cytosol | 4.4.1.8 | WP_025051367.1 or WP_025052404.1 | -
HCYSMT: Homocysteine S-methyltransferase | S-Adenosyl-L-methionine + L-Homocysteine -> S-Adenosyl-L-homocysteine + H+ + L-Methionine | cytosol | 2.1.1.10 | WP_025050153.1 | -
METAT: Methionine adenosyltransferase | ATP + H2O + L-Methionine -> S-Adenosyl-L-methionine + Phosphate + Diphosphate | cytosol | 2.5.1.6 | WP_025050796.1 | -
METOX1s: Methionine oxidation (spontaneous) | Hydrogen peroxide + L-Methionine -> H2O + L-Methionine Sulfoxide | cytosol | - | none (spontaneous) | -
METSOXR1: L-methionine-S-oxide reductase | L-Methionine Sulfoxide + Reduced thioredoxin -> H2O + L-Methionine + Oxidized thioredoxin | cytosol | 1.8.4.14 | WP_025051684.1 or WP_025051685.1 | -
METOX2s: Methionine oxidation 2 (spontaneous) | Hydrogen peroxide + L-Methionine -> H2O + L-methionine-R-sulfoxide | cytosol | - | none (spontaneous) | -
METSOXR2: L-methionine-R-sulfoxide reductase | L-methionine-R-sulfoxide + Reduced thioredoxin -> H2O + L-Methionine + Oxidized thioredoxin | cytosol | 1.8.4.14 | WP_025051684.1 | -
METS: Methionine synthase | 5-Methyltetrahydrofolate + L-Homocysteine -> H+ + L-Methionine + 5,6,7,8-Tetrahydrofolate | cytosol | 2.1.1.13 | WP_025053026.1 or WP_025053112.1 | -
HSST: Homoserine O-succinyltransferase | L-Homoserine + Succinyl-CoA -> CoA + O-Succinyl-L-homoserine | cytosol | 2.3.1.46 | WP_025052873.1 | -
SHSL2r: O-succinylhomoserine lyase (H2S) | Hydrogen sulfide + O-Succinyl-L-homoserine -> H+ + L-Homocysteine + Succinate | cytosol | 2.5.1.48 | WP_025052404.1 or WP_025052574.1 | -
SHSL4r: O succinylhomoserine lyase  elimination   reversible | H2O + O-Succinyl-L-homoserine -> 2-Oxobutanoate + H+ + Ammonium + Succinate | cytosol | 4.2.99.9 | WP_025052574.1 or (WP_025052574.1 and WP_025053437.1) | -

Genes: WP_025051833.1, WP_025052404.1, WP_025052574.1, WP_025051367.1, WP_025051045.1, WP_025050153.1, WP_025052873.1, WP_025050796.1, WP_025053026.1, WP_025053112.1, WP_025051684.1, WP_025051685.1, WP_025053437.1